# Photosynthesis > photophosphorylation > cytochrome b6/f complex > assembly > CCB cytochrome b6 maturation system (system IV) > assembly factor (CCB1)

Organism: Musa acuminata
Source: MapMan bin assignment (PLAZA 5.0)

Genes assigned to this bin (1):
- Ma10_g12360

Identifier: 1.1.2.9.1.1
Parent bin: Photosynthesis > photophosphorylation > cytochrome b6/f complex > assembly > CCB cytochrome b6 maturation system (system IV)
